# Protein translocation > plasmodesmata intercellular trafficking > regulatory protein (SIEL)

Organism: Eucalyptus grandis
Source: MapMan bin assignment (PLAZA 5.0)

Genes assigned to this bin (1):
- LOC104426347 (protein SIEL)

Identifier: 23.6.1
Parent bin: Protein translocation > plasmodesmata intercellular trafficking
